Organism: Allium sativum
Source: MapMan bin assignment (PLAZA 5.0)

MATE family (80):
Asa0G00385, Asa0G00559, Asa0G01800, Asa0G02245, Asa0G02631, Asa0G04175, Asa0G04497, Asa1G00285, Asa1G02046, Asa1G04790, Asa2G00457, Asa2G00630, Asa2G00634, Asa2G00638, Asa2G01980, Asa2G04168, Asa2G05313, Asa2G06382, Asa2G06386, Asa2G06789, Asa3G01298, Asa3G01778, Asa3G01794, Asa3G01820, Asa3G03171,
Asa3G03528, Asa3G04413, Asa3G04993, Asa4G01090, Asa4G01984, Asa4G02058, Asa4G02062, Asa4G02063, Asa4G02065, Asa4G03136, Asa4G04813, Asa4G04844, Asa4G05569, Asa4G06032, Asa4G06035, Asa4G06231, Asa4G06354, Asa4G06358, Asa5G00448, Asa5G00449, Asa5G00845, Asa5G01359, Asa5G03474, Asa5G03826, Asa5G03827,
Asa6G00608, Asa6G00609, Asa6G05285, Asa7G01138, Asa7G02755, Asa7G03892, Asa7G03893, Asa7G04291, Asa7G04918, Asa7G05372, Asa7G05390, Asa7G05394, Asa7G05395, Asa7G05637, Asa8G00821, Asa8G00822, Asa8G00824, Asa8G02529, Asa8G02851, Asa8G02853, Asa8G02854, Asa8G02856, Asa8G02859, Asa8G05482, Asa8G05483,
Asa8G05487, Asa8G05488, Asa8G05489, Asa8G05491, Asa8G05938

Lipid-linked oligosaccharide transporter (1):
Asa6G06369

MapMan bin: Solute transport > carrier-mediated transport > MOP superfamily
Identifier: 24.2.4
Parent bin: Solute transport > carrier-mediated transport
Child terms with annotated genes: Solute transport > carrier-mediated transport > MOP superfamily > MATE family (80); Solute transport > carrier-mediated transport > MOP superfamily > lipid-linked oligosaccharide transporter (RFT) (1)
